Riboflavin metabolism - Wallemia mellicola
KEGG pathway wse00740
Organism: Wallemia mellicola (Eukaryotes > Fungi > Basidiomycetes > Wallemiomycetes)
Genes are placed on KEGG's reference pathway by orthology. The organism may not use every step.
Only part of this genome's gene assignments is listed here.
Class: Metabolism > Metabolism of cofactors and vitamins

Riboflavin biosynthesis, fungi, GTP => riboflavin/FMN/FAD (module M00911, partly present):
1) GTP => 2,5-Diamino-6-(5-phospho-D-ribosylamino)pyrimidin-4(3H)-one. GTP + 4 H2O <=> Formate + 2,5-Diamino-6-(5-phospho-D-ribosylamino)pyrimidin-4(3H)-one + 2 Orthophosphate (R00425, EC 3.5.4.25). Catalysed by GTP cyclohydrolase II: WALSEDRAFT_61164.
2) 2,5-Diamino-6-(5-phospho-D-ribosylamino)pyrimidin-4(3H)-one => 2,5-Diamino-6-(5-phospho-D-ribitylamino)pyrimidin-4(3H)-one. 2,5-Diamino-6-(5-phospho-D-ribosylamino)pyrimidin-4(3H)-one + NADH + H+ <=> 2,5-Diamino-6-(5-phospho-D-ribitylamino)pyrimidin-4(3H)-one + NAD+ (R09375, EC 1.1.1.302). Catalysed by 2,5-diamino-6-(ribosylamino)-4(3H)-pyrimidinone 5'-phosphate reductase: WALSEDRAFT_59377. Alternatively: 2,5-Diamino-6-(5-phospho-D-ribosylamino)pyrimidin-4(3H)-one + NADPH + H+ <=> 2,5-Diamino-6-(5-phospho-D-ribitylamino)pyrimidin-4(3H)-one + NADP+ (R09376, EC 1.1.1.302). Catalysed by 2,5-diamino-6-(ribosylamino)-4(3H)-pyrimidinone 5'-phosphate reductase: WALSEDRAFT_59377.
3) 2,5-Diamino-6-(5-phospho-D-ribitylamino)pyrimidin-4(3H)-one => 5-Amino-6-(5'-phospho-D-ribitylamino)uracil. Reaction R09377.
4) 5-Amino-6-(5'-phospho-D-ribitylamino)uracil => 5-Amino-6-(1-D-ribitylamino)uracil. Reaction R07280.
5) New starting compound: D-Ribulose 5-phosphate => L-3,4-Dihydroxybutan-2-one 4-phosphate. Reaction R07281.
6) 5-Amino-6-(1-D-ribitylamino)uracil + L-3,4-Dihydroxybutan-2-one 4-phosphate => 6,7-Dimethyl-8-(D-ribityl)lumazine. 5-Amino-6-(1-D-ribitylamino)uracil + L-3,4-Dihydroxybutan-2-one 4-phosphate <=> 6,7-Dimethyl-8-(D-ribityl)lumazine + 2 H2O + Orthophosphate (R04457, EC 2.5.1.78). Catalysed by 6,7-dimethyl-8-ribityllumazine synthase: WALSEDRAFT_59177.
7) 6,7-Dimethyl-8-(D-ribityl)lumazine => Riboflavin. 2 6,7-Dimethyl-8-(D-ribityl)lumazine <=> Riboflavin + 5-Amino-6-(1-D-ribitylamino)uracil (R00066, EC 2.5.1.9). Catalysed by riboflavin synthase: WALSEDRAFT_39165.
8) Riboflavin => FMN. ATP + Riboflavin <=> ADP + FMN (R00549, EC 2.7.1.26). Catalysed by riboflavin kinase: WALSEDRAFT_51687.
9) FMN => FAD. ATP + FMN <=> Diphosphate + FAD (R00161, EC 2.7.7.2). Catalysed by FAD synthetase: WALSEDRAFT_61354.

Further reactions:
* FMN => Riboflavin. FMN + H2O <=> Riboflavin + Orthophosphate (R00548, EC 3.1.3.2). Catalysed by low molecular weight phosphotyrosine protein phosphatase: WALSEDRAFT_34667.
* Dimethylallyl diphosphate => Dimethylallyl phosphate. Dimethylallyl diphosphate + H2O <=> Dimethylallyl phosphate + Orthophosphate (R12896, EC 3.6.1.-). Catalysed by ADP-ribose diphosphatase: WALSEDRAFT_64121.
